A KEGG organism pathway
Organism: Anoplophora glabripennis (Asian longhorned beetle) (Eukaryotes > Animals > Insects > Coleoptera)
Projected from a reference pathway through KEGG orthologs, so not all of it need apply to this organism.

## Genes
  108916178: aladin [K14320]
  108913344: nucleoporin-like protein 2 [K14321]
  108916749: nucleoporin GLE1 [K18723]
  Dbp80 (108909413): DEAD-box helicase Dbp80 [K18655; EC 5.6.2.7]
  108909419: DEAD-box helicase Dbp80-like [K18655; EC 5.6.2.7]
  Rae1 (108913675): mRNA export factor [K14298]
  Nup98-96 (108907091): nuclear pore complex protein Nup98-Nup96 [K14297]
  108907232: mucin-5AC [K14297]
  Nup214 (108903596): nuclear pore complex protein Nup214 [K14317]
  108913782: E3 SUMO-protein ligase RanBP2 [K12172; EC 2.3.2.-]
  108913783: ranBP2-like and GRIP domain-containing protein 3 isoform X1 [K12172; EC 2.3.2.-]
  108916572: E3 SUMO-protein ligase RanBP2 [K12172; EC 2.3.2.-]
  RanGAP (108910109): ran GTPase-activating protein 1 [K14319]
  108913634: SUMO-conjugating enzyme UBC9-B [K10577]
  108915704: SUMO-conjugating enzyme UBC9-B isoform X1 [K10577]
  108911702: small ubiquitin-related modifier 2-like [K12160]
  108911708: small ubiquitin-related modifier 3-like [K12160]
  Nup160 (108908773): nuclear pore complex protein Nup160 homolog isoform X1 [K14303]
  Nup75 (108916296): nuclear pore complex protein Nup85 [K14304]
  108903913: protein SEC13 homolog [K14004]
  Nup107 (108912457): nuclear pore complex protein Nup107 [K14301]
  Nup133 (108909243): nuclear pore complex protein Nup133 [K14300]
  Nup44A (108908103): nucleoporin SEH1 [K14299]
  108911406: nucleoporin Nup43 [K14305]
  Nup37 (108917411): nucleoporin Nup37 [K14302]
  Elys (108915799): protein ELYS isoform X1 [K25129]
  108909671: nuclear pore glycoprotein p62 [K14306]
  108906447: probable nucleoporin Nup58 isoform X1 [K14307]
  Nup54 (108906665): nucleoporin p54 [K14308]
  Nup205 (108916140): nuclear pore complex protein Nup205 [K14310]
  108907521: uncharacterized protein LOC108907521 [K14311]
  Nup154 (108903865): nuclear pore complex protein Nup154 [K14312]
  108909462: nuclear pore complex protein Nup93 [K14309]
  108916134: nuclear pore complex protein Nup93 [K14309]
  108909435: nucleoporin NUP53 [K14313]
  Ndc1 (108917366): nucleoporin NDC1 [K14315]
  108915643: nuclear pore membrane glycoprotein 210 [K14314]
  Kr-h2 (108906403): Krueppel homolog 2 [K20724]
  Mgtor (108914436): nucleoprotein TPR isoform X1 [K09291]
  Nup50 (108906406): nuclear pore complex protein Nup50 [K14295]
  108911053: nuclear pore complex protein Nup153 [K14296]
  Pen (108911949): importin subunit alpha-1 [K15043]
  108915927: importin subunit alpha-3 [K23583]
  108916385: importin subunit alpha-7 isoform X1 [K15042]
  Fs(2)Ket (108915452): importin subunit beta-1 isoform X1 [K14293]
  108916961: transportin-1 [K18752]
  108912004: transportin-3 [K15436]
  108915948: importin-4 [K20221]
  Karybeta3 (108909726): importin-5 [K20222]
  108909401: importin-7 [K20223]
  108914695: uncharacterized protein LOC108914695 [K20224]
  108911397: importin-11 [K25201]
  cdm (108914199): importin-13 [K25202]
  108907937: snurportin-1 [K13151]
  108905855: exportin-1 [K14290]
  Cse1 (108905113): exportin-2 [K18423]
  108917242: exportin-4 [K25203]
  Ranbp21 (108917855): exportin-5 [K14289]
  Ranbp16 (108917889): exportin-7 isoform X1 [K18460]
  Ran (108904059): GTP-binding nuclear protein Ran [K07936]
  108903591: elongation factor 1-alpha 2 [K03231]
  Efa1 (108906796): elongation factor 1-alpha [K03231]
  Phax (108909764): phosphorylated adapter RNA export protein [K14291]
  Cbp80 (108909532): nuclear cap-binding protein subunit 1 [K12882]
  Cbp20 (108912568): nuclear cap-binding protein subunit 2 [K12883]
  Nmd3 (108914755): 60S ribosomal export protein NMD3 [K07562]
  tsu (108914848): RNA-binding protein 8A [K12876]
  108906085: protein mago nashi [K12877]
  111692831: protein mago nashi [K12877]
  btz (108907590): protein CASC3 [K14323]
  108910542: eukaryotic initiation factor 4A-III [K13025; EC 5.6.2.7]
  Acn (108913804): apoptotic chromatin condensation inducer in the nucleus [K12875]
  Bin1 (108913145): histone deacetylase complex subunit SAP18 [K14324]
  Ref1 (108915414): THO complex subunit 4-A isoform X2 [K12881]
  Upf1 (108917235): regulator of nonsense transcripts 1 homolog [K14326; EC 5.6.2.5, 5.6.2.3]
  Upf2 (108903823): regulator of nonsense transcripts 2 [K14327]
  Upf3 (108910162): regulator of nonsense transcripts 3B [K14328]
  108904921: nuclear RNA export factor 1 [K14284]
  108911284: nuclear RNA export factor 2-like [K14284]
  108912582: nuclear RNA export factor 1-like [K14284]
  Nxt1 (108909871): NTF2-related export protein isoform X1 [K14285]
  Hel25E (108914772): ATP-dependent RNA helicase WM6 [K12812; EC 5.6.2.7]
  Srrm1 (108915995): serine/arginine repetitive matrix protein 1 isoform X1 [K13171]
  Pym (108916021): partner of Y14 and mago-like [K14294]
  Hpr1 (108909260): THO complex subunit 1 [K12878]
  tho2 (108911815): LOW QUALITY PROTEIN: THO complex subunit 2 [K12879]
  thoc5 (108906163): THO complex subunit 5 homolog [K13174]
  thoc6 (108904240): THO complex subunit 6 homolog isoform X1 [K13175]
  108913364: THO complex subunit 7 homolog [K13176]
  108915644: THO complex subunit 7 homolog [K13176]
  tex (108909600): THO complex subunit 3 [K12880]

Name of this pathway: Nucleocytoplasmic transport - Anoplophora glabripennis (Asian longhorned beetle)
KEGG pathway agb03013
Class: Genetic Information Processing > Translation

The exchange of molecules between the nucleus and cytoplasm is mediated through nuclear pore complexes (NPCs) embedded in the nuclear envelope. The NPC is composed of highly conserved, distinct structural modules: the inner pore ring, the cytoplasmic and nuclear rings as well as the cytoplasmic filaments and the nuclear basket. Nuclear transport receptors (e.g. importins and exportins) mediate translocation of cargos through the NPC. Cargo proteins harbouring a nuclear export signal (NES) bind to exportins and Ran-GTP to form an export complex in the nucleoplasm. Nuclear export of bulk mRNA is provided by the non-karyopherin transport proteins TAP-p15 in a Ran-GTP-independent manner. Several EJC factors are known to function in mRNA export.
